Target: Rabep1
Organism: Rattus norvegicus (translated from human by orthology)
Identifier: O35550
Protein name: Rab GTPase-binding effector protein 1

Regulation collected from pathway and interaction resources:
- Phosphorylation at Ser407 by Prkd1 [HPRD, PhosphoSite, REACH, RLIMS-P, SIGNOR, Sparser, phosphoELM; PMID 22975325]